Polycomb repressive complex - Aspergillus clavatus
KEGG pathway act03083
Organism: Aspergillus clavatus (Eukaryotes > Fungi > Ascomycetes > Eurotiomycetes)
Projected from a reference pathway through KEGG orthologs, so not all of it need apply to this organism.
Class: Genetic Information Processing > Chromosome

Genes
* ACLA_002020: chromatin assembly factor 1 subunit C, putative [K10752]
* ACLA_033990: ubiquitin conjugating enzyme (UbcD), putative [K06689; EC 2.3.2.23]
* [EC:2.3.2.23]
* ACLA_068360: PHD finger and JmjC domain protein, putative [K10276; EC 1.14.11.27]
* ACLA_009360: sulfur metabolism regulator SkpA, putative [K03094]
* ACLA_001920: ubiquitin C-terminal hydrolase (HAUSP), putative [K11838; EC 3.4.19.12]
* ACLA_025540: casein kinase II beta subunit CKB2 [K03115]
* ACLA_045500: casein kinase II beta subunit CKB1 [K03115]
* ACLA_047890: WD repeat protein [K11805]
* ACLA_098550: rRNA processing protein Ipi1, putative [K14827]
* ACLA_082290: WD repeat protein [K14963]
* ACLA_091130: histone deacetylase RpdA [K06067; EC 3.5.1.98]
